# PD-L1 expression and PD-1 checkpoint pathway in cancer - Arvicola amphibius (Eurasian water vole)
KEGG pathway aamp05235
Organism: Arvicola amphibius (Eurasian water vole) (Eukaryotes > Animals > Mammals > Rodents)
Projected from a reference pathway through KEGG orthologs, so not all of it need apply to this organism.
Class: Human Diseases > Cancer: overview

Programmed cell death 1 (PD1) and its ligand (PDL1) are key regulatory physiological immune checkpoints that maintain self-tolerance in the organism by regulating the degree of activation of T and B  cells amongst other immune cell types. In solid tumors, the PD-1/PD-L1 inhibitory pathway can be (mis-)used to silence the immune system by increasing the expression of PD-L1 on the tumor cell surface. Up-regulation of PD-L1 is caused by activation of pro-survival pathways MAPK and PI3K/Akt as well as transcriptional factors HIF-1, STAT3 and NF-kappa B. The MAPK and PI3K signalling pathways are activated by gene mutations and growth factors. PD-L1 on tumor cells may then engage the PD-1 receptors resulting in suppression of T-cell mediated immune response. Therapeutic antibodies blocking the PD-1/PD-L1 pathway by targeting PD-L1 or PD-1 are highly effective in rescuing T cell anti-tumor effector functions.

## Interactions and regulation (reference wiring, genes placed by orthology)
* Hif1a induces expression of Cd274.
* Egf activates Egfr.
* Egfr activates Hras group (Hras, Kras, Nras, 119804230 [KRAS]) and Pik3cb group (Pik3cb, Pik3cd, Pik3ca, Pik3r1, Pik3r2, 119817743 [PIK3R1_2_3]).
* Pik3cb group activates Phosphatidylinositol-3,4,5-trisphosphate.
* Phosphatidylinositol-3,4,5-trisphosphate activates Akt1/Akt2/Akt3.
* Akt1/Akt2/Akt3 activates Chuk/Ikbkb/Ikbkg by phosphorylation.
* Akt1/Akt2/Akt3 indirectly activates Mtor.
* Mtor activates Rps6kb1/Rps6kb2 by phosphorylation.
* Chuk/Ikbkb/Ikbkg phosphorylates Nfkbib/Nfkbia/Nfkbie.
* Nfkbib/Nfkbia/Nfkbie dissociates from Nfkb1/Rela.
* Nfkb1/Rela induces expression of Cd274.
* Hras group activates Raf1/119805902 [RAF1].
* Raf1/119805902 [RAF1] activates Map2k1/Map2k2 by phosphorylation.
* Map2k1/Map2k2 activates Mapk3/Mapk1 by phosphorylation.
* Mapk3/Mapk1 activates Fos/Jun.
* Fos/Jun induces expression of Cd274.
* Eml4/Alk activates Hras group and Pik3cb group.
* Pten has lost its interaction with Phosphatidylinositol-3,4,5-trisphosphate.
* Ifng activates Ifngr1/Ifngr2.
* Ifngr1/Ifngr2 activates Hras group, Pik3cb group and Jak1/Jak2.
* Jak1/Jak2 activates Stat1/Stat3 by phosphorylation.
* Stat1/Stat3 induces expression of Cd274.
* Tlr2/Tlr4/119810686 [TLR9] activates the complex of Myd88 + Tirap and the complex of Ticam1 + Ticam2.
* The complex of Myd88 + Tirap indirectly activates Traf6.
* Traf6 indirectly activates Map2k1/Map2k2.
* Mapk3/Mapk1 activates Nfatc1/Nfatc2/Nfatc3.
* Nfatc1/Nfatc2/Nfatc3 induces expression of Cd274.
* The complex of Ticam1 + Ticam2 indirectly activates Chuk/Ikbkb/Ikbkg.
* Nfkb1/Rela dissociates from Nfkbib/Nfkbia/Nfkbie.
* Cd274 activates Pdcd1.
* Pdcd1 binds Ptpn6 group (Ptpn6, Ptpn11, 119805816 [PTPN11], 119805822 [PTPN11], 119805823 [PTPN11], 119805839 [PTPN11], 119805847 [PTPN11], 119805907 [PTPN11], 119819932 [PTPN11]).
* Ptpn6 group indirectly induces expression of Batf2/Batf/Batf3.
* Ptpn6 group indirectly inhibits Csnk2a2/Csnk2a1/Csnk2b.
* Ptpn6 group inhibits Prkcq.
* Ptpn6 group inhibits Pik3cb group, 119823041 [ZAP70] and Mapk3/Mapk1 by dephosphorylation.
* Csnk2a2/Csnk2a1/Csnk2b inhibits Pten.
* Pten inhibits Phosphatidylinositol-3,4,5-trisphosphate by dephosphorylation.
* Akt1/Akt2/Akt3 activates Jun.
* Jun activates Fos/Jun.
* Prkcq activates Nfkb1/Rela.
* Mapk3/Mapk1 activates Fos/Jun by phosphorylation.
* Cd4 binds Lck.
* Lck activates 119823041 [ZAP70] by phosphorylation.
* Cd247 indirectly activates Pik3cb group.
* Cd247 activates Map3k3.
* Map3k3 activates Map2k3 and Map2k6 by phosphorylation.
* Map2k6 activates Mapk11 group (Mapk11, Mapk12, Mapk13, Mapk14) by phosphorylation.
* Map2k3 activates Mapk11 group by phosphorylation.
* Calcium cation activates Ppp3cb group (Ppp3cb, Ppp3cc, Ppp3ca, Ppp3r1, Ppp3r2) and Rasgrp1.
* Ppp3cb group activates Nfatc2/Nfatc1/Nfatc3 by dephosphorylation.
* Rasgrp1 activates Hras group.
* Cd28 activates Pik3cb group and Prkcq.
* Plcg1 activates D-myo-Inositol 1,4,5-trisphosphate and Diacylglycerol.
* Diacylglycerol activates Rasgrp1.

## Genes
* Pik3cb (119810503): phosphatidylinositol 4,5-bisphosphate 3-kinase catalytic subunit beta isoform isoform X1 [K00922; EC 2.7.1.153]
* Pik3cd (119816315): phosphatidylinositol 4,5-bisphosphate 3-kinase catalytic subunit delta isoform isoform X1 [K00922; EC 2.7.1.153]
* Pik3ca (119826317): LOW QUALITY PROTEIN: phosphatidylinositol 4,5-bisphosphate 3-kinase catalytic subunit alpha isoform [K00922; EC 2.7.1.153]
* Pten (119806133): LOW QUALITY PROTEIN: phosphatidylinositol 3,4,5-trisphosphate 3-phosphatase and dual-specificity protein phosphatase PTEN [K01110; EC 3.1.3.16, 3.1.3.48, 3.1.3.67]
* Plcg1 (119814207): 1-phosphatidylinositol 4,5-bisphosphate phosphodiesterase gamma-1 isoform X1 [K01116; EC 3.1.4.11]
* Nfkb1 (119801102): nuclear factor NF-kappa-B p105 subunit isoform X1 [K02580]
* Nfkbib (119820618): NF-kappa-B inhibitor beta [K02581]
* Pik3r1 (119808979): phosphatidylinositol 3-kinase regulatory subunit alpha isoform X1 [K02649]
* Pik3r2 (119812102): phosphatidylinositol 3-kinase regulatory subunit beta [K02649]
* 119817743: phosphoinositide-3-kinase regulatory subunit alpha/beta/delta [K02649]
* Hras (119800249): GTPase HRas isoform X1 [K02833]
* Csnk2a2 (119802199): casein kinase II subunit alpha' [K03097; EC 2.7.11.1]
* Csnk2a1 (119814096): LOW QUALITY PROTEIN: casein kinase II subunit alpha [K03097; EC 2.7.11.1]
* Csnk2b (119822509): casein kinase II subunit beta [K03115]
* Traf6 (119814858): TNF receptor-associated factor 6 [K03175; EC 2.3.2.27]
* Ppp3cb (119800012): serine/threonine-protein phosphatase 2B catalytic subunit beta isoform isoform X1 [K04348; EC 3.1.3.16]
* Ppp3cc (119800123): serine/threonine-protein phosphatase 2B catalytic subunit gamma isoform isoform X1 [K04348; EC 3.1.3.16]
* Ppp3ca (119800939): serine/threonine-protein phosphatase 2B catalytic subunit alpha isoform [K04348; EC 3.1.3.16]
* Rasgrp1 (119814508): RAS guanyl-releasing protein 1 [K04350]
* Egf (119800992): pro-epidermal growth factor [K04357]
* Egfr (119812357): epidermal growth factor receptor isoform X1 [K04361; EC 2.7.10.1]
* 119805902: RAF proto-oncogene serine/threonine-protein kinase [K04366; EC 2.7.11.1]
* Raf1 (119808272): RAF proto-oncogene serine/threonine-protein kinase isoform X1 [K04366; EC 2.7.11.1]
* Map2k1 (119809903): dual specificity mitogen-activated protein kinase kinase 1 [K04368; EC 2.7.12.2]
* Map2k2 (119827491): dual specificity mitogen-activated protein kinase kinase 2 [K04369; EC 2.7.12.2]
* Mapk3 (119813356): mitogen-activated protein kinase 3 [K04371; EC 2.7.11.24]
* Mapk1 (119824680): mitogen-activated protein kinase 1 [K04371; EC 2.7.11.24]
* Fos (119819161): proto-oncogene c-Fos [K04379]
* Map3k3 (119812909): mitogen-activated protein kinase kinase kinase 3 [K04421; EC 2.7.11.25]
* Map2k3 (119813155): dual specificity mitogen-activated protein kinase kinase 3 [K04432; EC 2.7.12.2]
* Map2k6 (119812035): dual specificity mitogen-activated protein kinase kinase 6 isoform X1 [K04433; EC 2.7.12.2]
* Mapk11 (119822988): mitogen-activated protein kinase 11 [K04441; EC 2.7.11.24]
* Mapk12 (119823276): mitogen-activated protein kinase 12 [K04441; EC 2.7.11.24]
* Mapk13 (119823839): mitogen-activated protein kinase 13 isoform X1 [K04441; EC 2.7.11.24]
* Mapk14 (119823840): mitogen-activated protein kinase 14 isoform X1 [K04441; EC 2.7.11.24]
* Nfatc1 (119814795): nuclear factor of activated T-cells, cytoplasmic 1 isoform X1 [K04446]
* Jak2 (119822265): tyrosine-protein kinase JAK2 isoform X1 [K04447; EC 2.7.10.2]
* Jun (119816694): transcription factor AP-1 [K04448]
* Akt1 (119818643): RAC-alpha serine/threonine-protein kinase isoform X1 [K04456; EC 2.7.11.1]
* Akt2 (119820487): RAC-beta serine/threonine-protein kinase [K04456; EC 2.7.11.1]
* Akt3 (119827246): RAC-gamma serine/threonine-protein kinase isoform X1 [K04456; EC 2.7.11.1]
* Chuk (119816335): inhibitor of nuclear factor kappa-B kinase subunit alpha isoform X1 [K04467; EC 2.7.11.10]
* Ifng (119803682): interferon gamma [K04687]
* Rps6kb1 (119813254): ribosomal protein S6 kinase beta-1 isoform X1 [K04688; EC 2.7.11.1]
* Rps6kb2 (119814876): ribosomal protein S6 kinase beta-2 isoform X1 [K04688; EC 2.7.11.1]
* Stat3 (119811206): signal transducer and activator of transcription 3 isoform X1 [K04692]
* Myd88 (119809015): myeloid differentiation primary response protein MyD88 [K04729]
* Nfkbia (119818958): NF-kappa-B inhibitor alpha [K04734]
* Rela (119803437): transcription factor p65 isoform X1 [K04735]
* Alk (119807820): anaplastic lymphoma kinase [K05119; EC 2.7.10.1]
* Ifngr1 (119821190): interferon gamma receptor 1 [K05132]
* Ifngr2 (119825404): interferon gamma receptor 2 [K05133]
* Tirap (119809859): toll/interleukin-1 receptor domain-containing adapter protein [K05403]
* Ticam2 (119814609): TRIF-related adaptor molecule [K05409]
* Ptpn6 (119806659): tyrosine-protein phosphatase non-receptor type 6 isoform X1 [K05697; EC 3.1.3.48]
* Ticam1 (119804058): TIR domain-containing adapter molecule 1 [K05842]
* Lck (119816479): tyrosine-protein kinase Lck [K05856; EC 2.7.10.2]
* Nfkbie (119823254): NF-kappa-B inhibitor epsilon [K05872]
* Ppp3r1 (119823004): calcineurin subunit B type 1 [K06268]
* Ppp3r2 (119826596): calcineurin subunit B type 2 [K06268]
* Cd3d (119809864): T-cell surface glycoprotein CD3 delta chain isoform X1 [K06450]
* Cd3e (119810074): T-cell surface glycoprotein CD3 epsilon chain [K06451]
* Cd3g (119809863): T-cell surface glycoprotein CD3 gamma chain [K06452]
* Cd247 (119827341): CD3Z antigen, zeta polypeptide [K06453]
* Cd4 (119807903): T-cell surface glycoprotein CD4 [K06454]
* Cd28 (119821216): T-cell-specific surface glycoprotein CD28 isoform X1 [K06470]
* Pdcd1 (119821606): programmed cell death protein 1 [K06744]
* Cd274 (119821392): programmed cell death 1 ligand 1 [K06745]
* Mtor (119816408): serine/threonine-protein kinase mTOR [K07203; EC 2.7.11.1]
* Ikbkb (119812324): inhibitor of nuclear factor kappa-B kinase subunit beta [K07209; EC 2.7.11.10]
* Ikbkg (119804668): NF-kappa-B essential modulator isoform X1 [K07210]
* 119805816: LOW QUALITY PROTEIN: tyrosine-protein phosphatase non-receptor type 11-like [K07293; EC 3.1.3.48]
* 119805822: tyrosine-protein phosphatase non-receptor type 11-like [K07293; EC 3.1.3.48]
* 119805823: tyrosine-protein phosphatase non-receptor type 11-like [K07293; EC 3.1.3.48]
* 119805839: tyrosine-protein phosphatase non-receptor type 11-like [K07293; EC 3.1.3.48]
* 119805847: LOW QUALITY PROTEIN: tyrosine-protein phosphatase non-receptor type 11-like [K07293; EC 3.1.3.48]
* 119805907: LOW QUALITY PROTEIN: tyrosine-protein phosphatase non-receptor type 11-like [K07293; EC 3.1.3.48]
* 119819932: LOW QUALITY PROTEIN: tyrosine-protein phosphatase non-receptor type 11-like [K07293; EC 3.1.3.48]
* Ptpn11 (119824805): tyrosine-protein phosphatase non-receptor type 11 isoform X1 [K07293; EC 3.1.3.48]
* 119823041: tyrosine-protein kinase ZAP-70 [K07360; EC 2.7.10.2]
* 119804230: GTPase KRas [K07827]
* Kras (119806318): GTPase KRas isoform X1 [K07827]
* Nras (119801497): GTPase NRas [K07828]
* Hif1a (119818988): hypoxia-inducible factor 1-alpha isoform X1 [K08268]
* Batf2 (119817020): ATF-like basic leucine zipper transcriptional factor [K09034]
* Batf (119819673): ATF-like basic leucine zipper transcriptional factor [K09034]
* Batf3 (119828149): ATF-like basic leucine zipper transcriptional factor [K09034]
* Tlr2 (119826466): toll-like receptor 2 [K10159]
* Tlr4 (119818005): toll-like receptor 4 [K10160]
* 119810686: toll-like receptor 9 isoform X1 [K10161]
* Jak1 (119816123): tyrosine-protein kinase JAK1 [K11217; EC 2.7.10.2]
* Stat1 (119803912): signal transducer and activator of transcription 1-alpha/beta [K11220]
* Eml4 (119808043): echinoderm microtubule-associated protein-like 4 [K15420]
* Nfatc2 (119815528): nuclear factor of activated T-cells, cytoplasmic 2 isoform X1 [K17332]
* Nfatc3 (119801672): nuclear factor of activated T-cells, cytoplasmic 3 isoform X1 [K17333]
* Prkcq (119816733): protein kinase C theta type [K18052; EC 2.7.11.13]
